L-phenylalanine degradation in Ramularia collo-cygni

Class: Amino-acid degradation. Proteins placed by automatic annotation (unreviewed entries).

Sub-pathway: acetoacetate and fumarate from L-phenylalanine
Step 6 of 6: fumarylacetoacetase (EC 3.7.1.2). Genes: RCC_04396 (A0A2D3UPP0), RCC_01468 (A0A2D3UQN9), RCC_08396 (A0A2D3VF48)
  4-fumarylacetoacetate + H2O = acetoacetate + fumarate + H(+) [RHEA:10244]

Not placed at a step:
Other members. Genes: RCC_03537 (A0A2D3UX15), RCC_08395 (A0A2D3V736)
